Propanoate degradation in Chloropicon primus

Class: Organic acid metabolism. Proteins placed by automatic annotation (unreviewed entries).

Member: aconitate hydratase (EC 4.2.1.3); 2-methylisocitrate dehydratase (EC 4.2.1.99). Genes: A3770_07p46120 (A0A5B8MPW4)
  citrate = D-threo-isocitrate [RHEA:10336]
  (2S,3R)-3-hydroxybutane-1,2,3-tricarboxylate = 2-methyl-cis-aconitate + H2O [RHEA:17941]
